Pathway: Retinol metabolism - Choristoneura fumiferana (eastern spruce budworm)
KEGG pathway cfum00830
Organism: Choristoneura fumiferana (eastern spruce budworm) (Eukaryotes > Animals > Insects > Lepidoptera)
Projected from a reference pathway through KEGG orthologs, so not all of it need apply to this organism.
Only part of this genome's gene assignments is listed here.
Class: Metabolism > Metabolism of cofactors and vitamins

Reactions
- Retinoate => all-trans-Retinoyl-beta-glucuronide. Retinoate + UDP-glucuronate <=> all-trans-Retinoyl-beta-glucuronide + UDP (R02902, EC 2.4.1.17). Catalysed by glucuronosyltransferase: 141430256, UGT47A1 (141432743), 141436964, 141440399, 141442827.
- 11-cis-Retinol => 11-cis-Retinyl palmitate. Palmitoyl-CoA + 11-cis-Retinol <=> CoA + 11-cis-Retinyl palmitate (R08381, EC 2.3.1.76). Catalysed by diacylglycerol O-acyltransferase 1: 141426641, mdy (141426642).
- 9-cis-Retinol <=> 9-cis-Retinal. 9-cis-Retinol + NADP+ <=> 9-cis-Retinal + NADPH + H+ (R08383, EC 1.1.1.-). Catalysed by dehydrogenase/reductase SDR family member 4: Dhrs4 (141430409).
- Retinol <=> Retinal. Retinol + NAD+ <=> Retinal + NADH + H+ (R02124, EC 1.1.1.1). Catalysed by S-(hydroxymethyl)glutathione dehydrogenase / alcohol dehydrogenase: Fdh (141430087).
- Retinol => Retinyl ester. Acyl-CoA + Retinol <=> CoA + Retinyl ester (R02366, EC 2.3.1.76). Catalysed by diacylglycerol O-acyltransferase 1: 141426641, mdy.
- Retinol <=> Retinyl palmitate. Palmitoyl-CoA + Retinol <=> CoA + Retinyl palmitate (R02367, EC 2.3.1.76). Catalysed by diacylglycerol O-acyltransferase 1: 141426641, mdy.
- Retinol <=> Retinal. Retinol + NADP+ <=> Retinal + NADPH + H+ (R08379, EC 1.1.1.300). Catalysed by dehydrogenase/reductase SDR family member 4: Dhrs4; retinol dehydrogenase 13: 141432449.
